Urate degradation in Natrialba taiwanensis DSM 12281

Class: Purine metabolism. Proteins placed by automatic annotation (unreviewed entries).

Sub-pathway: (S)-allantoin from urate
Step 1 of 3: factor independent urate hydroxylase (EC 1.7.3.3). Genes: C484_18457 (L9ZM30)
  urate + O2 + H2O = 5-hydroxyisourate + H2O2 [RHEA:21368]
Step 3 of 3: 2-oxo-4-hydroxy-4-carboxy-5-ureidoimidazoline decarboxylase (EC 4.1.1.97). Genes: C484_18452 (L9ZKZ1)
  5-hydroxy-2-oxo-4-ureido-2,5-dihydro-1H-imidazole-5-carboxylate + H(+) = (S)-allantoin + CO2 [RHEA:26301]
